Chorismate biosynthesis in Sphingobacterium zhuxiongii

Class: Metabolic intermediate biosynthesis. Proteins placed by automatic annotation (unreviewed entries).

Sub-pathway: chorismate from D-erythrose 4-phosphate and phosphoenolpyruvate
Step 3 of 7: 3-dehydroquinate dehydratase (EC 4.2.1.10). Genes: aroQ (GFH32_04980, A0A5Q0Q8W9)
  3-dehydroquinate = 3-dehydroshikimate + H2O [RHEA:21096]
Step 5 of 7: shikimate kinase (EC 2.7.1.71). Genes: aroK (GFH32_04045, A0A5Q0Q8U2)
  shikimate + ATP = 3-phosphoshikimate + ADP + H(+) [RHEA:13121]
Step 6 of 7: 3-phosphoshikimate 1-carboxyvinyltransferase (EC 2.5.1.19). Genes: aroA (GFH32_04865, A0A5Q0QDT1)
  3-phosphoshikimate + phosphoenolpyruvate = 5-O-(1-carboxyvinyl)-3-phosphoshikimate + phosphate [RHEA:21256]
Step 7 of 7: chorismate synthase (EC 4.2.3.5). Genes: aroC (GFH32_04860, A0A5Q0Q9Z3)
  5-O-(1-carboxyvinyl)-3-phosphoshikimate = chorismate + phosphate [RHEA:21020]
